Alanine and Aspartate Metabolism in Caldilinea aerophila DSM 14535 NBRC 104270
Subsystem of EMBL GEMs Caldilinea aerophila DSM 14535 NBRC 104270, a genome-scale metabolic model of Caldilinea aerophila DSM 14535 NBRC 104270. It holds 6 reactions and 9 genes.
The model file names no subsystems; reactions are grouped by the subsystem or pathway that their identifiers have in BiGG, VMH, KEGG or MetaCyc, so a group may be only a fragment of its pathway.

reaction | equation | compartment | EC | gene rule | PMID
ALAR: Alanine racemase | L-Alanine <=> D-Alanine | cytosol | 5.1.1.1 | WP_014432530.1 | -
ALATA_L: L-alanine transaminase | 2-Oxoglutarate + L-Alanine <=> L-Glutamate + Pyruvate | cytosol | 2.6.1.2 | WP_014432396.1 or WP_014434735.1 | -
ASPTA: Aspartate transaminase | 2-Oxoglutarate + L-Aspartate <=> L-Glutamate + Oxaloacetate | cytosol | 2.6.1.1 | WP_014432209.1 or WP_014433162.1 or WP_014433951.1 or WP_014434735.1 | -
ASADi: Aspartate semialdehyde dehydrogenase  irreversible | 4-Phospho-L-aspartate + H+ + NADPH => L-Aspartate 4-semialdehyde + NADP+ + Phosphate | cytosol | 1.2.1.11 | WP_014432226.1 | -
ASNN: L-asparaginase | L-Asparagine + H2O => L-Aspartate + Ammonium | cytosol | 3.5.1.38 | WP_044277674.1 | -
ASNS1: Asparagine synthase (glutamine-hydrolysing) | L-Aspartate + ATP + L-Glutamine + H2O => AMP + L-Asparagine + L-Glutamate + H+ + Diphosphate | cytosol | 6.3.5.4 | WP_083857618.1 | -

Genes: WP_014432530.1, WP_014432396.1, WP_014434735.1, WP_014432226.1, WP_044277674.1, WP_083857618.1, WP_014432209.1, WP_014433162.1, WP_014433951.1